Photosynthesis > photophosphorylation > photosystem II > assembly > membrane fusion protein (VIPP)
Olea europaea, MapMan bin assignment (PLAZA 5.0)

Identifier: 1.1.1.3.24
Parent bin: Photosynthesis > photophosphorylation > photosystem II > assembly

Genes assigned to this bin (2):
- Oeu010166.1
- Oeu064494.2
